A KEGG organism pathway
Organism: Capillimicrobium parvum (Prokaryotes > Bacteria > Actinomycetota > Capillimicrobium)
Derived from the reference map by orthology, which does not show that the pathway is active here.

Reaction sequence 1
1) L-Glutamate => L-Glutamyl 5-phosphate. ATP + L-Glutamate <=> ADP + L-Glutamyl 5-phosphate (R00239, EC 2.7.2.11). Catalysed by glutamate 5-kinase: proB (DSM104329_03950).
2) L-Glutamyl 5-phosphate => L-Glutamate 5-semialdehyde. L-Glutamate 5-semialdehyde + Orthophosphate + NADP+ <=> L-Glutamyl 5-phosphate + NADPH + H+ (R03313, EC 1.2.1.41). Catalysed by glutamate-5-semialdehyde dehydrogenase: proA_2 (DSM104329_03949).
3) L-Glutamate 5-semialdehyde <=> (S)-1-Pyrroline-5-carboxylate. L-Glutamate 5-semialdehyde <=> (S)-1-Pyrroline-5-carboxylate + H2O (R03314). Non-enzymatic.
4) (S)-1-Pyrroline-5-carboxylate <=> L-Proline. L-Proline + NADP+ <=> (S)-1-Pyrroline-5-carboxylate + NADPH + H+ (R01251, EC 1.5.1.2). Catalysed by pyrroline-5-carboxylate reductase: proC (DSM104329_02720).

Reaction sequence 2 (genes listed for only part of it)
1) L-Ornithine <=> L-Glutamate 5-semialdehyde. L-Ornithine + 2-Oxoglutarate <=> L-Glutamate 5-semialdehyde + L-Glutamate (R00667, EC 2.6.1.13). Catalysed by ornithine--oxo-acid transaminase: pigE (DSM104329_03994).
2) L-Glutamate 5-semialdehyde <=> (S)-1-Pyrroline-5-carboxylate. L-Glutamate 5-semialdehyde <=> (S)-1-Pyrroline-5-carboxylate + H2O (R03314). Non-enzymatic.
3) (S)-1-Pyrroline-5-carboxylate <=> L-Proline. L-Proline + NAD+ <=> (S)-1-Pyrroline-5-carboxylate + NADH + H+ (R01248, EC 1.5.1.2). Catalysed by pyrroline-5-carboxylate reductase: proC. Alternatively: Reaction R01251 (proC), as in step 4 of reaction sequence 1.
4) L-Proline => (S)-1-Pyrroline-5-carboxylate. Reaction R01253. No gene is listed for this step.

Reaction sequence 3 (genes listed for only part of it)
1) Putrescine => N-Acetylputrescine. Reaction R01156. No gene is listed for this step.
2) N-Acetylputrescine => N4-Acetylaminobutanal. N-Acetylputrescine + H2O + Oxygen <=> N4-Acetylaminobutanal + Ammonia + Hydrogen peroxide (R04025, EC 1.4.3.4). Catalysed by monoamine oxidase: DSM104329_05364.
3) N4-Acetylaminobutanal => 4-Acetamidobutanoate. N4-Acetylaminobutanal + NAD+ + H2O <=> 4-Acetamidobutanoate + NADH + H+ (R05050, EC 1.2.1.3). Catalysed by aldehyde dehydrogenase (NAD+): styD_1 (DSM104329_00746).
4) 4-Acetamidobutanoate => 4-Aminobutanoate. Reaction R01987. No gene is listed for this step.

Further reactions
- Agmatine => Putrescine. Agmatine + H2O <=> Putrescine + Urea (R01157, EC 3.5.3.11). Catalysed by agmatinase: speB (DSM104329_05648).
- Putrescine => gamma-L-Glutamylputrescine. ATP + L-Glutamate + Putrescine <=> ADP + Orthophosphate + gamma-L-Glutamylputrescine (R07414, EC 6.3.1.11). Catalysed by gamma-glutamylputrescine synthase: DSM104329_04933.
- L-Glutamate 5-semialdehyde => L-Glutamate. L-Glutamate 5-semialdehyde + NADP+ + H2O <=> L-Glutamate + NADPH + H+ (R13148, EC 1.2.1.88). Catalysed by 1-pyrroline-5-carboxylate dehydrogenase: putC_1 (DSM104329_03257).
- 4-Guanidinobutanamide => 4-Guanidinobutanoate. 4-Guanidinobutanamide + H2O <=> 4-Guanidinobutanoate + Ammonia (R03180, EC 3.5.1.4). Catalysed by amidase: amiB2 (DSM104329_01871), gatA_4 (DSM104329_02951), gatA_5 (DSM104329_03444), nylA (DSM104329_05588).
- Agmatine => N-Carbamoylputrescine. Agmatine + H2O <=> N-Carbamoylputrescine + Ammonia (R01416, EC 3.5.3.12). Catalysed by agmatine deiminase: aguA (DSM104329_01790).
- N-Carbamoylputrescine => Putrescine. N-Carbamoylputrescine + H2O <=> Putrescine + CO2 + Ammonia (R01152, EC 3.5.1.53). Catalysed by N-carbamoylputrescine amidase: DSM104329_01798.
- 4-Aminobutyraldehyde => 4-Aminobutanoate. 4-Aminobutyraldehyde + NADP+ + H2O <=> 4-Aminobutanoate + NADPH + H+ (R01986, EC 1.2.1.3). Catalysed by aldehyde dehydrogenase (NAD+): styD_1.
- 4-Aminobutyraldehyde => 4-Aminobutanoate. 4-Aminobutyraldehyde + NAD+ + H2O <=> 4-Aminobutanoate + NADH + H+ (R02549, EC 1.2.1.3). Catalysed by aldehyde dehydrogenase (NAD+): styD_1.
- Creatine => Urea + Sarcosine. Creatine + H2O <=> Sarcosine + Urea (R01566, EC 3.5.3.3). Catalysed by creatinase: DSM104329_01907.
- Creatinine <=> Creatine. Creatinine + H2O <=> Creatine (R01884, EC 3.5.2.10). Catalysed by creatinine amidohydrolase: mftE_1 (DSM104329_00248), crnA_1 (DSM104329_01905).
- N-Methylhydantoin <=> N-Carbamoylsarcosine. ATP + N-Methylhydantoin + 2 H2O <=> ADP + Orthophosphate + N-Carbamoylsarcosine (R03187, EC 3.5.2.14). Catalysed by N-methylhydantoinase A: apc3_1 (DSM104329_00021), apc3_2 (DSM104329_00210), apc3_3 (DSM104329_00219), DSM104329_00898, apc3_8 (DSM104329_01118), apc3_9 (DSM104329_01962), apc3_10 (DSM104329_02019), apc3_11 (DSM104329_02343), apc3_12 (DSM104329_02352), apc3_13 (DSM104329_02936), DSM104329_04120, apc3_16 (DSM104329_04731), apc3_18 (DSM104329_04742), apc3_19 (DSM104329_04861), apc3_20 (DSM104329_05434), apc3_21 (DSM104329_05530); N-methylhydantoinase B: apc4_1 (DSM104329_00209), apc4_2 (DSM104329_00220), apc4_5 (DSM104329_00782), apc4_7 (DSM104329_00905), apc4_8 (DSM104329_01119), apc4_9 (DSM104329_01963), apc4_11 (DSM104329_02344), apc4_13 (DSM104329_02935), apc4_15 (DSM104329_03751), DSM104329_04121, DSM104329_04730, apc4_22 (DSM104329_05529), apc4_23 (DSM104329_05548), apc4_24 (DSM104329_05563), apc4_25 (DSM104329_05569), apc4_3 (DSM104329_00249), DSM104329_00020, apc4_18 (DSM104329_04859), apc4_19 (DSM104329_04860).
- L-Glutamate 5-semialdehyde => L-Glutamate. L-Glutamate 5-semialdehyde + NAD+ + H2O <=> L-Glutamate + NADH + H+ (R00245, EC 1.2.1.88). Catalysed by 1-pyrroline-5-carboxylate dehydrogenase: putC_1.
- (S)-1-Pyrroline-5-carboxylate => L-Glutamate. (S)-1-Pyrroline-5-carboxylate + NAD+ + 2 H2O <=> L-Glutamate + NADH + H+ (R00707, EC 1.2.1.88). Catalysed by 1-pyrroline-5-carboxylate dehydrogenase: putC_1.
- L-1-Pyrroline-3-hydroxy-5-carboxylate => Hydroxyproline. Hydroxyproline + NAD+ <=> L-1-Pyrroline-3-hydroxy-5-carboxylate + NADH + H+ (R03291, EC 1.5.1.2). Catalysed by pyrroline-5-carboxylate reductase: proC.
- L-1-Pyrroline-3-hydroxy-5-carboxylate => Hydroxyproline. Hydroxyproline + NADP+ <=> L-1-Pyrroline-3-hydroxy-5-carboxylate + NADPH + H+ (R03293, EC 1.5.1.2). Catalysed by pyrroline-5-carboxylate reductase: proC.
- L-4-Hydroxyglutamate semialdehyde => L-erythro-4-Hydroxyglutamate. L-erythro-4-Hydroxyglutamate + NADH + H+ <=> L-4-Hydroxyglutamate semialdehyde + NAD+ + H2O (R05051, EC 1.2.1.88). Catalysed by 1-pyrroline-5-carboxylate dehydrogenase: putC_1.
- L-1-Pyrroline-3-hydroxy-5-carboxylate => L-erythro-4-Hydroxyglutamate. L-1-Pyrroline-3-hydroxy-5-carboxylate + NAD+ + 2 H2O <=> L-erythro-4-Hydroxyglutamate + NADH + H+ (R04444, EC 1.2.1.88). Catalysed by 1-pyrroline-5-carboxylate dehydrogenase: putC_1.
- L-1-Pyrroline-3-hydroxy-5-carboxylate => L-erythro-4-Hydroxyglutamate. L-1-Pyrroline-3-hydroxy-5-carboxylate + NADP+ + 2 H2O <=> L-erythro-4-Hydroxyglutamate + NADPH + H+ (R04445, EC 1.2.1.88). Catalysed by 1-pyrroline-5-carboxylate dehydrogenase: putC_1.

Compounds on the reference map, across all species
Peptide; S-Adenosyl-L-methionine; Pyruvate; L-Glutamate; Glyoxylate; L-Arginine; L-Ornithine; Urea; Putrescine; L-Proline; Agmatine; Sarcosine; p-Coumaroyl-CoA; Creatine; Spermidine; 4-Aminobutanoate; Feruloyl-CoA; 5-Aminopentanoate; N-Carbamoylputrescine; L-Aspartate 4-semialdehyde; Nitric oxide; 4-Aminobutyraldehyde; Guanidinoacetate; Spermine; D-Proline; Creatinine; Homocarnosine; 1,3-Diaminopropane; 4-Guanidinobutanoate; N-Carbamoylsarcosine; 5-Amino-2-oxopentanoic acid; S-Adenosylmethioninamine; Hydroxyproline; L-Glutamate 5-semialdehyde; N-Acetyl-L-glutamate 5-semialdehyde; Nopaline; Phosphocreatine; N-Methylhydantoin; 4-Guanidinobutanal; N-Acetylputrescine; 4-Acetamidobutanoate; 4-Guanidinobutanamide; Phosphoguanidinoacetate; L-Glutamyl 5-phosphate; N2-Succinyl-L-arginine; Norspermidine; N2-Succinyl-L-ornithine; 1-Pyrroline-2-carboxylate; 5-Guanidino-2-oxopentanoate; (S)-1-Pyrroline-5-carboxylate; Octopine; L-1-Pyrroline-3-hydroxy-5-carboxylate; trans-3-Hydroxy-L-proline; N-Succinyl-L-glutamate; N-Succinyl-L-glutamate 5-semialdehyde; N(omega)-Hydroxyarginine; N4-Acetylaminobutanal; L-4-Hydroxyglutamate semialdehyde; L-Arginine phosphate; (4R)-4-Hydroxy-2-oxoglutarate; L-erythro-4-Hydroxyglutamate; Feruloylputrescine; gamma-L-Glutamylputrescine; gamma-Glutamyl-gamma-aminobutyraldehyde; 4-(L-gamma-Glutamylamino)butanoate; Carboxyspermidine; Carboxynorspermidine; p-Coumaroylputrescine; cis-3-Hydroxy-L-proline

Name of this pathway: Arginine and proline metabolism - Capillimicrobium parvum
KEGG pathway sbae00330
Class: Metabolism > Amino acid metabolism

Modules complete in this genome
- Proline biosynthesis, glutamate => proline (M00015)

Related pathways
- Citrate cycle (TCA cycle); Arginine biosynthesis; Alanine, aspartate and glutamate metabolism; Glycine, serine and threonine metabolism; Cysteine and methionine metabolism; Lysine degradation; beta-Alanine metabolism; D-Amino acid metabolism; Glutathione metabolism; Glyoxylate and dicarboxylate metabolism; Butanoate metabolism; Pantothenate and CoA biosynthesis
